Organism: Chengkuizengella marina. Proteins placed by automatic annotation (unreviewed entries).

Sub-pathway: chorismate from D-erythrose 4-phosphate and phosphoenolpyruvate
Step 2 of 7: 3-dehydroquinate synthase (EC 4.2.3.4). Genes: aroB (ERL59_16120, A0A6N9Q6F1)
  7-phospho-2-dehydro-3-deoxy-D-arabino-heptonate = 3-dehydroquinate + phosphate [RHEA:21968]
Step 3 of 7: 3-dehydroquinate dehydratase (EC 4.2.1.10). Genes: aroQ (ERL59_01030, A0A6N9PVK0)
  3-dehydroquinate = 3-dehydroshikimate + H2O [RHEA:21096]
Step 4 of 7: shikimate dehydrogenase (NADP(+)) (EC 1.1.1.25). Genes: aroE (ERL59_11115, A0A6N9Q3U7)
  shikimate + NADP(+) = 3-dehydroshikimate + NADPH + H(+) [RHEA:17737]
Step 5 of 7: shikimate kinase (EC 2.7.1.71). Genes: aroK (ERL59_17245, A0A6N9Q7C1)
  shikimate + ATP = 3-phosphoshikimate + ADP + H(+) [RHEA:13121]
Step 6 of 7: 3-phosphoshikimate 1-carboxyvinyltransferase (EC 2.5.1.19). Genes: aroA (ERL59_17225, A0A6N9Q713)
  3-phosphoshikimate + phosphoenolpyruvate = 5-O-(1-carboxyvinyl)-3-phosphoshikimate + phosphate [RHEA:21256]
Step 7 of 7: chorismate synthase (EC 4.2.3.5). Genes: aroC (ERL59_16115, A0A6N9Q764)
  5-O-(1-carboxyvinyl)-3-phosphoshikimate = chorismate + phosphate [RHEA:21020]

Pathway: chorismate biosynthesis (metabolic intermediate biosynthesis) in Chengkuizengella marina.
